Sphingolipid metabolism - Flavobacterium flavipigmentatum
KEGG pathway ffv00600
Organism: Flavobacterium flavipigmentatum (Prokaryotes > Bacteria > Bacteroidota > Flavobacterium)
The steps and any description are KEGG's general ones. This genome's genes are matched to them by orthology.
Class: Metabolism > Lipid metabolism

Reactions:
- Glucosylceramide => N-Acylsphingosine. Glucosylceramide + H2O <=> D-Glucose + N-Acylsphingosine (R01498, EC 3.2.1.45). Catalysed by glucosylceramidase: LNP22_07620, LNP22_07625, LNP22_09390.
- Gangliotriaosylceramide-II3 sulfate => Lactosylceramide sulfate. Gangliotriaosylceramide-II3 sulfate + H2O <=> Lactosylceramide sulfate + N-Acetyl-D-galactosamine (R12963, EC 3.2.1.52). Catalysed by hexosaminidase: LNP22_16260, LNP22_16525.
- Globoside => alpha-D-Galactosyl-(1->4)-beta-D-galactosyl-(1->4)-beta-D-glucosyl-(1<->1)-ceramide. alpha-D-Galactosyl-(1->4)-beta-D-galactosyl-(1->4)-beta-D-glucosyl-(1<->1)-ceramide + N-Acetyl-D-galactosamine <=> Globoside + H2O (R04184, EC 3.2.1.52). Catalysed by hexosaminidase: LNP22_16260, LNP22_16525.
- N-Acetyl-D-galactosaminyl-(N-acetylneuraminyl)-D-galactosyl-D-glucosylceramide => GM3. N-Acetyl-D-galactosaminyl-(N-acetylneuraminyl)-D-galactosyl-D-glucosylceramide + H2O <=> GM3 + N-Acetyl-D-galactosamine (R04586, EC 3.2.1.52). Catalysed by hexosaminidase: LNP22_16260, LNP22_16525.
- GA2 => Lactosylceramide. GA2 + H2O <=> Lactosylceramide + N-Acetyl-D-galactosamine (R03492, EC 3.2.1.52). Catalysed by hexosaminidase: LNP22_16260, LNP22_16525.
- D-Glucosylsphingosine => Sphingosine. D-Glucosylsphingosine + H2O <=> D-Glucose + Sphingosine (R13178, EC 3.2.1.45). Catalysed by glucosylceramidase: LNP22_07620, LNP22_07625, LNP22_09390.
